Urea cycle in Rhizobium sophorae

Class: Nitrogen metabolism. Proteins placed by automatic annotation (unreviewed entries).

Sub-pathway: L-ornithine and urea from L-arginine
Step 1 of 1: arginase (EC 3.5.3.1). Genes: rocF (G9X64_13590, A0A7Y3S7U5)
  L-arginine + H2O = urea + L-ornithine [RHEA:20569]
